Glyoxylate cycle in Kribbella sandramycini

Class: Carbohydrate metabolism. Proteins placed by automatic annotation (unreviewed entries).

Sub-pathway: (S)-malate from isocitrate
Step 2 of 2: malate synthase (EC 2.3.3.9). Genes: aceB (HPO96_22935, A0A7Y4L455)
  glyoxylate + acetyl-CoA + H2O = (S)-malate + CoA + H(+) [RHEA:18181]
